Pentose phosphate pathway in Halomarina sp. BCD28

Genome GCF_024227715.1 (Euryarchaeota); 1 of 8 orthologous groups present.

- RpiA, Ribose 5-phosphate isomerase A (COG0120; EC 5.3.1.6): NKG96_RS17130 (WP_254536383.1, 226 aa)
  aldehydo-D-ribose 5-phosphate = D-ribulose 5-phosphate
Not found in this genome: Zwf (COG0364), Pgl (COG0363), Gnd (COG0362), Rpe (COG0036), RpiB (COG0698), TktA (COG0021), TalB (COG0176)
